PYY
Organism: Macaca mulatta

Receptors in cell-cell communication lists:
LOC694492: listed by ConnectomeDB2025; inferred from the human pair; PMID 7592911
NPY1R: listed by ConnectomeDB2025; inferred from the human pair; PMID 12665544
NPY2R (Neuropeptide Y receptor type 2): listed by ConnectomeDB2025; inferred from the human pair; PMID 11408607, 7592910, 8632753
NPY5R: listed by ConnectomeDB2025; inferred from the human pair; PMID 12665544